MapMan bin: Protein homeostasis > ubiquitin-proteasome system > membrane-associated protein degradation > ER-associated protein degradation (ERAD) > HRD1 E3 ubiquitin ligase complex > adaptor protein component *(HRD3)
Species: Solanum tuberosum
Database: MapMan bin assignment (Mercator4 v7, UniTato)
Identifier: 19.2.4.2.1.3
Parent bin: Protein homeostasis > ubiquitin-proteasome system > membrane-associated protein degradation > ER-associated protein degradation (ERAD) > HRD1 E3 ubiquitin ligase complex

Genes assigned to this bin (1):
- Soltu.DM.03G033050
